Organism: Melissococcus plutonius S1, genome GCF_000747585.1 (Bacilli); 4 of 7 orthologous groups of one pathway present.

- PncA, Ureidoacrylate amidohydrolase (COG1335; EC 3.5.1.110): MEPL_RS03780 (WP_013773756.1, 181 aa)
  (1) (Z)-3-ureidoacrylate + H2O + H(+) = (Z)-3-aminoacrylate + NH4(+) + CO2. (2) (Z)-2-methylureidoacrylate + H2O + H(+) = (Z)-2-methylaminoacrylate + NH4(+) + CO2
- RidA, Enamine deaminase RidA (COG0251; EC 3.5.99.10): MEPL_RS06805 (WP_013774358.1, 124 aa)
  (1) 2-iminobutanoate + H2O = 2-oxobutanoate + NH4(+). (2) 2-iminopropanoate + H2O = pyruvate + NH4(+)
- NfnB, Malonic semialdehyde reductase (COG0778; EC 1.1.1.298): MEPL_RS00495 (WP_013773045.1, 211 aa)
  3-hydroxypropanoate + NADP(+) = 3-oxopropanoate + NADPH + H(+)
- UraA, Xanthine/uracil permease (COG2233): MEPL_RS05545 (WP_013774052.1, 426 aa), MEPL_RS06465 (WP_013774229.1, 442 aa)
Not found in this genome: SsuD (COG2141), YdfG (COG4221), RutF (COG1853)

Pathway or system: Pyrimidine degradation.
